A KEGG organism pathway
Organism: Marinagarivorans cellulosilyticus (Prokaryotes > Bacteria > other Gammaproteobacteria > Marinagarivorans)
Derived from the reference map by orthology, which does not show that the pathway is active here.
Only part of this genome's gene assignments is listed here.

Reaction sequence 1:
1) L-Glutamate => gamma-L-Glutamyl-L-cysteine. ATP + L-Glutamate + L-Cysteine <=> ADP + Orthophosphate + gamma-L-Glutamyl-L-cysteine (R00894, EC 6.3.2.2). Catalysed by glutamate---cysteine ligase: MARGE09_P3314.
2) gamma-L-Glutamyl-L-cysteine => Glutathione. ATP + gamma-L-Glutamyl-L-cysteine + Glycine <=> ADP + Orthophosphate + Glutathione (R00497, EC 6.3.2.3). Catalysed by glutathione synthase: MARGE09_P2212.

Further reactions:
* 5-Oxoproline => L-Glutamate. ATP + 5-Oxoproline + 2 H2O <=> ADP + Orthophosphate + L-Glutamate (R00251, EC 3.5.2.9). Catalysed by 5-oxoprolinase (ATP-hydrolysing) subunit A: MARGE09_P1826.
* NADPH + Glutathione disulfide => NADP+ + Glutathione. 2 Glutathione + NADP+ <=> Glutathione disulfide + NADPH + H+ (R00115, EC 1.8.1.7). Catalysed by glutathione reductase (NADPH): MARGE09_P0034.
* Glutathione => Glutathione disulfide. Hydrogen peroxide + 2 Glutathione <=> Glutathione disulfide + 2 H2O (R00274, EC 1.11.1.9). Catalysed by glutathione peroxidase: MARGE09_P0261, MARGE09_P3668.
* Glutathione => Cys-Gly + L-Glutamate. Glutathione + H2O <=> Cys-Gly + L-Glutamate (R00494, EC 3.4.19.13). Catalysed by gamma-glutamyltranspeptidase / glutathione hydrolase: MARGE09_P3409.
* Cys-Gly => Glycine + L-Cysteine. Cys-Gly + H2O <=> L-Cysteine + Glycine (R00899, EC 3.4.11.1, 3.4.11.2). Catalysed by leucyl aminopeptidase: MARGE09_P3732; aminopeptidase N: MARGE09_P2647.
* Glutathione + L-Amino acid => (5-L-Glutamyl)-L-amino acid + Cys-Gly. Glutathione + L-Amino acid <=> Cys-Gly + (5-L-Glutamyl)-L-amino acid (R01262, EC 2.3.2.2). Catalysed by gamma-glutamyltranspeptidase / glutathione hydrolase: MARGE09_P3409.
* RX + Glutathione => R-S-Glutathione. RX + Glutathione <=> Halide + R-S-Glutathione (R03522, EC 2.5.1.18). Catalysed by glutathione S-transferase: MARGE09_P0688, MARGE09_P3526.
* R-S-Glutathione => R-S-Cysteinylglycine + L-Glutamate. R-S-Glutathione + H2O <=> R-S-Cysteinylglycine + L-Glutamate (R03916, EC 2.3.2.2). Catalysed by gamma-glutamyltranspeptidase / glutathione hydrolase: MARGE09_P3409.
* R-S-Cysteinylglycine => S-Substituted L-cysteine + Glycine. R-S-Cysteinylglycine + H2O <=> S-Substituted L-cysteine + Glycine (R04951, EC 3.4.11.1, 3.4.11.2). Catalysed by leucyl aminopeptidase: MARGE09_P3732; aminopeptidase N: MARGE09_P2647.
* NADP+ => NADPH. Isocitrate + NADP+ <=> 2-Oxoglutarate + CO2 + NADPH + H+ (R00267, EC 1.1.1.42). Catalysed by isocitrate dehydrogenase: MARGE09_P1827.
* NADP+ => NADPH. 6-Phospho-D-gluconate + NADP+ <=> D-Ribulose 5-phosphate + CO2 + NADPH + H+ (R01528, EC 1.1.1.44). Catalysed by 6-phosphogluconate dehydrogenase: MARGE09_P0764.
* NADP+ => NADPH. beta-D-Glucose 6-phosphate + NADP+ <=> D-Glucono-1,5-lactone 6-phosphate + NADPH + H+ (R02736, EC 1.1.1.363, 1.1.1.49). Catalysed by glucose-6-phosphate 1-dehydrogenase: MARGE09_P1374.
* Putrescine => Spermidine. S-Adenosylmethioninamine + Putrescine <=> 5'-Methylthioadenosine + Spermidine (R01920, EC 2.5.1.16). Catalysed by spermidine synthase: MARGE09_P2786.
* Cadaverine => Aminopropylcadaverine. S-Adenosylmethioninamine + Cadaverine <=> 5'-Methylthioadenosine + Aminopropylcadaverine (R08359, EC 2.5.1.16). Catalysed by spermidine synthase: MARGE09_P2786.

This pathway is Glutathione metabolism - Marinagarivorans cellulosilyticus.
KEGG pathway marq00480
Class: Metabolism > Metabolism of other amino acids

Modules complete in this genome:
* Glutathione biosynthesis, glutamate => glutathione (M00118)
